RNA processing > RNA pseudouridylation > H/ACA snoRNP RNA pseudouridylation complex > non-core component *(NAF1)
Solanum tuberosum, MapMan bin assignment (Mercator4 v7, UniTato)

Identifier: 15.6.2.5
Parent bin: RNA processing > RNA pseudouridylation > H/ACA snoRNP RNA pseudouridylation complex

Genes assigned to this bin (1):
- Soltu.DM.07G019350
